Propanoate metabolism - Methylobacterium organophilum
KEGG pathway mog00640
Organism: Methylobacterium organophilum (Prokaryotes > Bacteria > Alphaproteobacteria > Methylobacterium)
Projected from a reference pathway through KEGG orthologs, so not all of it need apply to this organism.
Class: Metabolism > Carbohydrate metabolism

[Propanoyl-CoA metabolism, propanoyl-CoA => succinyl-CoA (module M00741, complete in this genome)]
1. Propanoyl-CoA => (S)-Methylmalonyl-CoA. ATP + Propanoyl-CoA + HCO3- <=> ADP + Orthophosphate + (S)-Methylmalonyl-CoA (R01859, EC 6.4.1.3). Catalysed by propionyl-CoA carboxylase alpha subunit: MMB17_13525; propionyl-CoA carboxylase beta subunit: MMB17_24115.
2. (S)-Methylmalonyl-CoA <=> (R)-Methylmalonyl-CoA. (R)-Methylmalonyl-CoA <=> (S)-Methylmalonyl-CoA (R02765, EC 5.1.99.1). Catalysed by methylmalonyl-CoA/ethylmalonyl-CoA epimerase: mce (MMB17_13175).
3. (R)-Methylmalonyl-CoA <=> Succinyl-CoA (R00833, EC 5.4.99.2). Catalysed by methylmalonyl-CoA mutase: scpA (MMB17_12960), MMB17_23675.

[Further reactions]
* Propenoyl-CoA <=> 3-Hydroxypropionyl-CoA. 3-Hydroxypropionyl-CoA <=> Propenoyl-CoA + H2O (R03045, EC 4.2.1.17). Catalysed by 3-hydroxyacyl-CoA dehydrogenase / enoyl-CoA hydratase / 3-hydroxybutyryl-CoA epimerase: MMB17_11660.
* (Z)-But-2-ene-1,2,3-tricarboxylate <=> (2S,3R)-3-Hydroxybutane-1,2,3-tricarboxylate. (2S,3R)-3-Hydroxybutane-1,2,3-tricarboxylate <=> (Z)-But-2-ene-1,2,3-tricarboxylate + H2O (R04425, EC 4.2.1.99). Catalysed by aconitate hydratase A / 2-methylisocitrate dehydratase: acnA (MMB17_16470).
* Propanoyl-CoA <=> Propionyladenylate. Propionyladenylate + CoA <=> AMP + Propanoyl-CoA (R00926, EC 6.2.1.1, 6.2.1.17). Catalysed by acetyl-CoA synthetase: acs (MMB17_03385), MMB17_13455; propionyl-CoA synthetase: MMB17_02900.
* Propionyladenylate <=> Propanoate. ATP + Propanoate <=> Diphosphate + Propionyladenylate (R01354, EC 6.2.1.1, 6.2.1.17). Catalysed by acetyl-CoA synthetase: acs, MMB17_13455; propionyl-CoA synthetase: MMB17_02900.
* Enzyme N6-(dihydrolipoyl)lysine => Enzyme N6-(lipoyl)lysine. Enzyme N6-(dihydrolipoyl)lysine + NAD+ <=> Enzyme N6-(lipoyl)lysine + NADH + H+ (R07618, EC 1.8.1.4). Catalysed by dihydrolipoyl dehydrogenase: MMB17_00260, lpdA (MMB17_20290), lpdA (MMB17_20420).
* Propanoate <=> Propanoyl-CoA. Acetyl-CoA + Propanoate <=> Acetate + Propanoyl-CoA (R00928, EC 2.8.3.1). Catalysed by propionate CoA-transferase: MMB17_23255.
* Propanoate <=> Propanoyl phosphate. ATP + Propanoate <=> ADP + Propanoyl phosphate (R01353, EC 2.7.2.1). Catalysed by acetate kinase: MMB17_14300.
* Propenoyl-CoA => Propanoyl-CoA. Propanoyl-CoA + NADP+ <=> Propenoyl-CoA + NADPH + H+ (R00919, EC 1.3.1.-). Catalysed by acrylyl-CoA reductase (NADPH): MMB17_15315.
* 3-Oxopropanoate <=> beta-Alanine. L-Alanine + 3-Oxopropanoate <=> Pyruvate + beta-Alanine (R00907, EC 2.6.1.18). Catalysed by beta-alanine--pyruvate transaminase: MMB17_05450.
* Acetyl-CoA => Malonyl-CoA. ATP + Acetyl-CoA + HCO3- <=> ADP + Orthophosphate + Malonyl-CoA (R00742, EC 6.4.1.2). Catalysed by acetyl-CoA carboxylase, biotin carboxylase subunit: accC (MMB17_21495); acetyl-CoA carboxylase carboxyl transferase subunit alpha: MMB17_04155; acetyl-CoA carboxylase carboxyl transferase subunit beta: accD (MMB17_03675); acetyl-CoA carboxylase biotin carboxyl carrier protein: accB (MMB17_21490).
* Malonyl-CoA => Acetyl-CoA. Malonyl-CoA <=> Acetyl-CoA + CO2 (R00233, EC 4.1.1.9). Catalysed by malonyl-CoA decarboxylase: MMB17_11230.
* Succinate <=> Succinyl-CoA. ATP + Succinate + CoA <=> ADP + Orthophosphate + Succinyl-CoA (R00405, EC 6.2.1.5). Catalysed by succinyl-CoA synthetase alpha subunit: sucD (MMB17_20305); succinyl-CoA synthetase beta subunit: sucC (MMB17_20310).
* (S)-Lactate <=> Lactoyl-CoA. Lactoyl-CoA + Propanoate <=> (S)-Lactate + Propanoyl-CoA (R01449, EC 2.8.3.1). Catalysed by propionate CoA-transferase: MMB17_23255.

[Modules complete in this genome]
* Propanoyl-CoA metabolism, propanoyl-CoA => succinyl-CoA (M00741)
